Organism: Slackia faecicanis. Proteins placed by automatic annotation (unreviewed entries).

Member: tRNA-guanosine(34) preQ1 transglycosylase (EC 2.4.2.29). Genes: tgt (DMP07_05645, A0A3N0AF79)
  7-aminomethyl-7-carbaguanine + guanosine(34) in tRNA = 7-aminomethyl-7-carbaguanosine(34) in tRNA + guanine [RHEA:24104]
Member: S-adenosylmethionine:tRNA ribosyltransferase-isomerase (EC 2.4.99.17). Genes: queA (DMP07_05650, A0A3N0AFF6)
  7-aminomethyl-7-carbaguanosine(34) in tRNA + S-adenosyl-L-methionine = epoxyqueuosine(34) in tRNA + adenine + L-methionine + 2 H(+) [RHEA:32155]
Member: epoxyqueuosine reductase (EC 1.17.99.6). Genes: queH (DMP07_05655, A0A3N0AEY8)
  epoxyqueuosine(34) in tRNA + AH2 = queuosine(34) in tRNA + A + H2O [RHEA:32159]

Pathway: tRNA-queuosine biosynthesis (trna modification) in Slackia faecicanis.
